thiamine diphosphate biosynthesis IV (eukaryotes)

Organism: Prunus persica
Source: PpersicaCyc enzyme list, placed on PMN pathways by enzyme name (computationally predicted pathway/genome database)

Identifier: PWY-6908
Synonyms: thiamin diphosphate biosynthesis IV (eukaryotes); vitamin B1 biosynthesis IV (eukaryotes); thiamine diphosphate biosynthesis (plants)
Pathway class: Thiamine Diphosphate Biosynthesis
Part of: superpathway of thiamine diphosphate biosynthesis III (eukaryotes)
Linked pathways: 4-amino-2-methyl-5-(diphosphooxymethyl)pyrimidine -> 4-amino-2-methyl-5-diphosphomethylpyrimidine biosynthesis II; 4-methyl-5-(2-phosphooxyethyl)thiazole -> thiazole biosynthesis III
Evidence in the reference record: computational

Summary (from the reference record of this pathway):
General Background Thiamine diphosphate, also known as vitamin B1, is known to play a fundamental role in energy metabolism. It is an essential cofactor for a variety of enzymes such as transketolase, pyruvate dehydrogenase, pyruvate decarboxylase, and α-ketoglutarate dehydrogenase [PMID 15326535]. Its discovery followed from the original early research on the anti-beriberi factor found in rice bran. Beriberi, a neurological disease, was particularly prevalent in Asia, where the refining of rice resulted in the removal of the thiamine-containing husk. Thiamine is synthesized de novo by microorganisms, plants and some lower eukaryotes (e.g. Plasmodium), but not by higher eukaryotes, which must obtain it through their diet. About This Pathway Thiamine biosynthesis is composed of the separate formation of the pyrimidine and thiazole moieties, which are subsequently coupled to form thiamine phosphate (see thiamine diphosphate biosynthesis II (Bacillus)). This pathway describes the last part of the thiamine biosynthesis pathway in Staphylococcus aureus - the coupling of the two moieties of thiamine, the thiazole and the pyrimidine, forming thiamine phosphate, and its phosphorylation to the biologically active form, thiamine diphosphate. While most bacteria achieve this phosphorylation in a single step, catalyzed by thiamine monophosphate kinase (thiL) (see thiamine diphosphate biosynthesis II (Bacillus)), eukaryotes lack that enzyme and instead utilize a pathway where thiamine phosphate is first dephosphorylated to thiamine, which is then diphosphorylated to thiamine diphosphate (see superpathway of thiamine diphosphate biosynthesis III (eukaryotes)) [PMID 19888457]. The first step in this pathway is catalyzed in Arabidopsis by the TH1 gene product, a multifunctional, chloroplast-localized protein capable of catalyzing several sequential steps in thiamine (vitamin B1) biosynthesis [PMID 17174261, 16666289]. The next step, Thiamine phosphate phosphatase, has been detected in partially purified Arabidopsis extracts, and was associated with a low molecular weight (~10 kD) protein [PMID 16666289]. However, the exact identity of this enzyme is still not known. The last step in the pathway is catalyzed in Arabidopsis by two similar cytosolic proteins, TPK1 and TPK2 [PMID 17611796]. The subcellular compartmentalization of thiamine biosynthesis is a subject of on-going investigation. While the Arabidopsis proteins TH1, ThiC, and TH1, which catalyze the early parts of the pathway, all localize to the chloroplasts [PMID 18048325, 18332905, 17174261, 11575719], the downstream TPK1 and TPK2 enzymes are both cytosolic in Arabidopsis [PMID 17611796], suggesting that intermediates in the vitamin B1 biosynthesis pathway may need to be transported out of organelles for TPP synthesis to be completed.

Reaction steps:
1. 4-methyl-5-(2-phosphooxyethyl)thiazole + 4-amino-2-methyl-5-(diphosphooxymethyl)pyrimidine + H+ => thiamine phosphate + diphosphate (EC 2.5.1.3; THI-P-SYN-RXN)
   enzyme: thiamine phosphate synthase, encoded by Prupe.5G000700, Prupe.5G000800, Prupe.1G573200
2. thiamine phosphate + H2O => thiamine + phosphate (EC 3.1.3.100; RXNQT-4191)
   no enzyme is linked to this step in the database
3. thiamine + ATP => H+ + thiamine diphosphate + AMP (EC 2.7.6.2; THIAMIN-PYROPHOSPHOKINASE-RXN)
   enzyme: thiamine pyrophosphokinase, encoded by Prupe.7G186600, Prupe.8G259100

Genes (5): Prupe.5G000700, Prupe.5G000800, Prupe.1G573200, Prupe.7G186600, Prupe.8G259100
